L-serine biosynthesis in Methanofollis formosanus

Class: Amino-acid biosynthesis. Proteins placed by automatic annotation (unreviewed entries).

Sub-pathway: L-serine from 3-phospho-D-glycerate
Step 1 of 3: phosphoglycerate dehydrogenase (EC 1.1.1.95). Genes: E2N92_09580 (A0A8G1EGB6)
  (2R)-3-phosphoglycerate + NAD(+) = 3-phosphooxypyruvate + NADH + H(+) [RHEA:12641]
